# Atrazine degradation - Paraglaciecola hydrolytica S66
KEGG pathway phyd00791
Organism: Paraglaciecola hydrolytica S66
The steps and any description are KEGG's general ones. This genome's genes are matched to them by orthology.
Only part of this genome's gene assignments is listed here.
Class: Metabolism > Xenobiotics biodegradation and metabolism

[Reactions]
- Urea => CO2. Urea + H2O <=> CO2 + 2 Ammonia (R00131, EC 3.5.1.5). Catalysed by urease subunit alpha: ureC (AX660_09460).
- Urea => HCO3-. Urea + 2 H2O <=> HCO3- + 2 Ammonia (R13420, EC 3.5.1.5). Catalysed by urease subunit alpha: ureC.
